Organism: Chryseobacterium defluvii. Proteins placed by automatic annotation (unreviewed entries).

Sub-pathway: N(2)-acetyl-L-ornithine from L-glutamate
Step 2 of 4: acetylglutamate kinase (EC 2.7.2.8). Genes: argB (BCF58_2046, A0A495SCE6)
  N-acetyl-L-glutamate + ATP = N-acetyl-L-glutamyl 5-phosphate + ADP [RHEA:14629]
Step 3 of 4: N-acetyl-gamma-glutamyl-phosphate reductase (EC 1.2.1.38). Genes: argC (BCF58_2043, A0A495SE61)
  N-acetyl-L-glutamate 5-semialdehyde + phosphate + NADP(+) = N-acetyl-L-glutamyl 5-phosphate + NADPH + H(+) [RHEA:21588]

Sub-pathway: carbamoyl phosphate from bicarbonate
Step 1 of 1: carbamoyl-phosphate synthase (glutamine-hydrolyzing) (EC 6.3.5.5). Genes: carA (BCF58_2051, A0A495SCL3), carA (HNP38_000503, A0A840K6U0)
  hydrogencarbonate + L-glutamine + 2 ATP + H2O = carbamoyl phosphate + L-glutamate + 2 ADP + phosphate + 2 H(+) [RHEA:18633]
  L-glutamine + H2O = L-glutamate + NH4(+) [RHEA:15889]
Step 1 of 1: carbamoyl-phosphate synthase (glutamine-hydrolyzing) (EC 6.3.5.5); carbamoyl-phosphate synthase (ammonia) (EC 6.3.4.16). Genes: carB (BCF58_2053, A0A495SE68), carB (HNP38_000506, A0A840KBS8)
  hydrogencarbonate + L-glutamine + 2 ATP + H2O = carbamoyl phosphate + L-glutamate + 2 ADP + phosphate + 2 H(+) [RHEA:18633]
  hydrogencarbonate + NH4(+) + 2 ATP = carbamoyl phosphate + 2 ADP + phosphate + 2 H(+) [RHEA:18029]

Sub-pathway: L-arginine from L-ornithine and carbamoyl phosphate
Step 3 of 3: argininosuccinate lyase (EC 4.3.2.1). Genes: argH (BCF58_2048, A0A495SDE8)
  2-(N(omega)-L-arginino)succinate = fumarate + L-arginine [RHEA:24020]

Not placed at a step:
Member: N-succinylornithine carbamoyltransferase (EC 2.1.3.11). Genes: argF' (BCF58_2045, A0A495SEF4)
  N(2)-succinyl-L-ornithine + carbamoyl phosphate = N(2)-succinyl-L-citrulline + phosphate + H(+) [RHEA:25884]
Other members. Genes: BCF58_2042 (A0A495SCE4)

Pathway: L-arginine biosynthesis (amino-acid biosynthesis) in Chryseobacterium defluvii.
